Galactose degradation in Phaseolus vulgaris

Organism: Phaseolus vulgaris. PlantSEED functional roles with their genes and reactions; genes were assigned by protein similarity to curated Arabidopsis enzymes.

UDP-glucose dehydrogenase (EC 1.1.1.22)
  genes: Phvul.008G034900.1, Phvul.003G043700.1, Phvul.002G102900.1, Phvul.004G034500.1, Phvul.003G186000.1
  H2O + 2 NAD + UDP-glucose <=> 2 NADH + 3 H+ + UDPglucuronate
UDP-glucose 4-epimerase (EC 5.1.3.2)
  genes: Phvul.003G090500.1, Phvul.002G286800.1, Phvul.002G164700.1, Phvul.002G046200.1, Phvul.002G298500.1
  UDP-glucose <=> UDP-galactose
Hexokinase (EC 2.7.1.1)
  genes: Phvul.002G034000.1, Phvul.011G023700.1, Phvul.010G144900.1, Phvul.004G175500.1, Phvul.002G308400.1
  ATP + beta-D-Glucose <=> ADP + H+ + beta-D-Glucose 6-phosphate
  ATP + MANNOSE <=> ADP + H+ + D-mannose-6-phosphate
  ATP + alpha-D-Galactose <=> ADP + H+ + D-Galactose 1-phosphate
  ATP + alpha-D-Glucose <=> ADP + H+ + alpha-D-Glucose 6-phosphate
  ATP + beta-D-Fructose <=> ADP + H+ + beta-D-Fructose 6-phosphate
Aldose 1-epimerase (EC 5.1.3.3)
  genes: Phvul.008G042600.1, Phvul.003G191500.1, Phvul.004G027000.1, Phvul.004G150200.1
  beta D-Galactose <=> alpha-D-Galactose
Galactokinase (EC 2.7.1.6)
  genes: Phvul.003G116700.1, Phvul.010G104600.1
  ATP + alpha-D-Galactose <=> ADP + H+ + D-Galactose 1-phosphate
UTP--glucose-1-phosphate uridylyltransferase (EC 2.7.7.9)
  genes: Phvul.009G117800.1, Phvul.008G240600.1
  UTP + H+ + Glucose-1-phosphate <=> PPi + UDP-glucose
Sucrose synthase (EC 2.4.1.13)
  genes: Phvul.003G127500.1, Phvul.009G223800.1, Phvul.004G142800.1, Phvul.009G250800.1, Phvul.008G241300.1, Phvul.006G087300.1, Phvul.001G209600.1
  UDP-glucose + beta-D-Fructose <=> UDP + H+ + Sucrose

Class: Carbohydrates

MetaCyc pathways covered: D-galactose detoxification; D-galactose degradation I (Leloir pathway)